AMP biosynthesis via de novo pathway in Caproicibacter fermentans

Class: Purine metabolism. Proteins placed by automatic annotation (unreviewed entries).

Sub-pathway: AMP from IMP
Step 1 of 2: adenylosuccinate synthase (EC 6.3.4.4). Genes: purA (CAFE_26870, A0A6N8I209)
  IMP + L-aspartate + GTP = N(6)-(1,2-dicarboxyethyl)-AMP + GDP + phosphate + 2 H(+) [RHEA:15753]
Step 2 of 2: adenylosuccinate lyase (EC 4.3.2.2). Genes: purB (CAFE_26860, A0A6N8I2G6)
  N(6)-(1,2-dicarboxyethyl)-AMP = fumarate + AMP [RHEA:16853]
  (2S)-2-[5-amino-1-(5-phospho-beta-D-ribosyl)imidazole-4-carboxamido]succinate = 5-amino-1-(5-phospho-beta-D-ribosyl)imidazole-4-carboxamide + fumarate [RHEA:23920]
